Nitrate reduction (assimilation) in Pseudoalteromonas denitrificans DSM 6059

Class: Nitrogen metabolism. Proteins placed by automatic annotation (unreviewed entries).

Other members. Genes: SAMN02745724_05074 (A0A1I1U721)
